A KEGG organism pathway
Organism: Opitutus terrae (Prokaryotes > Bacteria > Verrucomicrobiota > Opitutus)
Genes are placed on KEGG's reference pathway by orthology. The organism may not use every step.

## Genes
* Oter_0279: Exonuclease RNase T and DNA polymerase III [K02342; EC 2.7.7.7]
* Oter_2092: DNA polymerase III, alpha subunit [K02337; EC 2.7.7.7]
* Oter_4573: DNA polymerase III, subunits gamma and tau [K02343; EC 2.7.7.7]
* Oter_3328: DNA polymerase III gamma/tau subunits-like protein [K02341; EC 2.7.7.7]
* Oter_1404: DNA polymerase III, delta subunit [K02340; EC 2.7.7.7]
* Oter_0953: DNA polymerase III, beta subunit [K02338; EC 2.7.7.7]
* Oter_2333: replicative DNA helicase [K02314; EC 5.6.2.3]
* Oter_4594: DNA primase [K02316; EC 2.7.7.101]
* Oter_2288: single-strand binding protein [K03111]
* Oter_2098: Ribonuclease H [K03470; EC 3.1.26.4]
* Oter_2097: ribonuclease HIII [K03471; EC 3.1.26.4]
* Oter_0004: DNA ligase, NAD-dependent [K01972; EC 6.5.1.2]
* Oter_2058: DNA ligase, NAD-dependent [K01972; EC 6.5.1.2]
* Oter_2799: DNA polymerase B region [K02319; EC 2.7.7.7]

This pathway is DNA replication - Opitutus terrae.
KEGG pathway ote03030
Class: Genetic Information Processing > Replication and repair
